2-deoxy-D-ribose 1-phosphate degradation in Lactobacillus pasteurii DSM 23907 = CRBIP 24.76

Class: Carbohydrate degradation. Proteins placed by automatic annotation (unreviewed entries).

Sub-pathway: D-glyceraldehyde 3-phosphate and acetaldehyde from 2-deoxy-alpha-D-ribose 1-phosphate
Step 2 of 2: deoxyribose-phosphate aldolase (EC 4.1.2.4). Genes: deoC (BN53_09690, I7LD08)
  2-deoxy-D-ribose 5-phosphate = D-glyceraldehyde 3-phosphate + acetaldehyde [RHEA:12821]
